Organism: Rosa chinensis
Source: RchinensisCyc enzyme list, placed on PMN pathways by enzyme name (computationally predicted pathway/genome database)

Reaction steps:
1. choline + ATP => H+ + phosphocholine + ADP (EC 2.7.1.32)
   enzyme: choline kinase, encoded by RcHm_v2.0_Chr1g0327661, RcHm_v2.0_Chr6g0274111
2. H+ + phosphocholine + CTP => CDP-choline + diphosphate (EC 2.7.7.15)
   enzyme: CTP:phosphocholine cytidylyltransferase, encoded by RcHm_v2.0_Chr5g0020751, RcHm_v2.0_Chr3g0475161, RcHm_v2.0_Chr1g0346781, RcHm_v2.0_Chr1g0358911, RcHm_v2.0_Chr2g0103211, RcHm_v2.0_Chr2g0153491, RcHm_v2.0_Chr4g0420211, RcHm_v2.0_Chr1g0367521
3. a 1,2-diacyl-sn-glycerol + CDP-choline => a phosphatidylcholine + CMP + H+ (EC 2.7.8.2)
   enzyme: diacylglycerol cholinephosphotransferase, encoded by RcHm_v2.0_Chr2g0135261, RcHm_v2.0_Chr4g0436691

Genes (12): RcHm_v2.0_Chr1g0327661, RcHm_v2.0_Chr6g0274111, RcHm_v2.0_Chr5g0020751, RcHm_v2.0_Chr3g0475161, RcHm_v2.0_Chr1g0346781, RcHm_v2.0_Chr1g0358911, RcHm_v2.0_Chr2g0103211, RcHm_v2.0_Chr2g0153491, RcHm_v2.0_Chr4g0420211, RcHm_v2.0_Chr1g0367521, RcHm_v2.0_Chr2g0135261, RcHm_v2.0_Chr4g0436691

Pathway name: phosphatidylcholine biosynthesis I

Identifier: PWY3O-450
Synonyms: CDP-choline pathway; Kennedy pathway
Pathway class: Phosphatidylcholine Biosynthesis
Evidence in the reference record: author statement, computational
References: PMID 16807089

Summary (from the reference record of this pathway):
General Background Phosphatidylcholine is one of the major constituents of membrane phospholipids in eukaryotes (see superpathway of phospholipid biosynthesis II (plants)). It is also present in the membranes of some bacteria. The phosphatidylcholine biosynthetic pathways vary among different organisms. At least four alternative routes have been reported in plants (see 1-4 below, [PMID 16666397, 16666464, 11115895, 7998981, 15147879]). Additional routes were reported in animals and yeast (see 1 and 5 below, [PMID 438165, 16246068] and reviewed in [PMID 18204095, 17010666]) and bacteria (see 1, 5 and 6 below, [PMID 10858449, 14756787] and reviewed in [PMID 14663079, 20656373]). 1) The first pathway (depicted here) is a branch of the Kennedy pathway for the de novo biosynthesis of phosphatidylethanolamine (a phosphatidylethanolamine) and phosphatidylcholine (a phosphatidylcholine) in eukaryotes (reviewed in [PMID 20503434]) (see also phosphatidylethanolamine biosynthesis II). 2) The second pathway (phosphatidylcholine biosynthesis II) depends on three consecutive N-methylation steps that are carried out on phospho-bases, phosphoethanolamine, phospho-N-methylethanolamine, and phospho-N-dimethylethanolamine. 3) The third pathway (phosphatidylcholine biosynthesis III) depends on an initial N-methylation with phospho-base phosphoethanolamine, and followed by two downstream N-methylations on phosphatidyl-bases, phosphatidyl-N-methylethanolamine and phosphatidyl-N-dimethylethanolamine. In plants, phosphatidyl-N-methylethanolamine is believed to be derived from CDP-methylethanolamine, whereas in animals, it is a direct methylation product from phosphatidylethanolamine [PMID 438165]. 4) The fourth pathway (phosphatidylcholine biosynthesis IV) depends on two N-methylations with phospho-base phosphoethanolamine and phospho-N-methylethanolamine, followed by a downstream N-methylation on phosphatidyl-base phosphatidyl-N-dimethylethanolamine. 5) The fifth pathway (phosphatidylcholine biosynthesis V) depends on the direct conversion of the phosphatidyl-base phosphatidylethanolamine to phosphatidylcholine by successive methylations. 6) The sixth pathway (phosphatidylcholine biosynthesis VI) involves a one-step direct condensation of choline with CDP-diacylglycerol to form phosphatidylcholine by the bacterial enzyme phosphatidylcholine synthase (EC 2.7.8.24). About This Pathway This pathway depends on choline kinase and on the availability of choline. Animals obtain choline, an essential nutrient, primarily from the diet. They can also produce choline by conversion of phosphatidylethanolamine to phosphatidylcholine (see 5 above) followed by catabolism of phosphatidylcholine to choline (see pathway phospholipases) (reviewed in [PMID 18204095]). The yeast Saccharomyces cerevisiae also utilizes the pathway shown here, although the methylation pathway shown in phosphatidylcholine biosynthesis V is its primary pathway. In the pathway shown here, either exogenous choline is taken up by active transport, or endogenous choline can be obtained from phosphatidylcholine turnover (reviewed in [PMID 17010666, 16246068]). It is generally accepted that plants produce phosphatidylcholine via a mixed CDP-choline and methylation pathway (in [PMID 15147879]) (see pathway superpathway of phosphatidylcholine biosynthesis). Choline kinase activity has been reported from a number of plants such as Arabidopsis [PMID 15147879], soybean [PMID 8934624] and castor bean [PMID 2925673]. In Arabidopsis, this pathway is significant when the plants are under salt stress [PMID 2925673]. In addition, this pathway has been identified in the bacterium Treponema denticola [PMID 14756787].
